Lipoprotein biosynthesis (N-acyl transfer) in Streptomyces tateyamensis

Class: Protein modification. Proteins placed by automatic annotation (unreviewed entries).

Member: apolipoprotein N-acyltransferase (EC 2.3.1.269). Genes: lnt (C7C46_22445, A0A2V4NBW9)
  N-terminal S-1,2-diacyl-sn-glyceryl-L-cysteinyl-[lipoprotein] + a glycerophospholipid = N-acyl-S-1,2-diacyl-sn-glyceryl-L-cysteinyl-[lipoprotein] + a 2-acyl-sn-glycero-3-phospholipid + H(+) [RHEA:48228]
